Tricarboxylic acid cycle in Streptomyces populi

Class: Carbohydrate metabolism. Proteins placed by automatic annotation (unreviewed entries).

Sub-pathway: isocitrate from oxaloacetate
Step 1 of 2: citrate synthase (unknown stereospecificity) (EC 2.3.3.16); citrate (Si)-synthase (EC 2.3.3.1). Genes: CW362_35990 (A0A2I0SEC2), CW362_13165 (A0A2I0SRM6)
  oxaloacetate + acetyl-CoA + H2O = citrate + CoA + H(+) [RHEA:16845]
Step 2 of 2: aconitate hydratase (EC 4.2.1.3). Genes: acnA (CW362_05060, A0A2I0SW10)
  citrate = D-threo-isocitrate [RHEA:10336]

Sub-pathway: succinyl-CoA from 2-oxoglutarate (dehydrogenase route)
Step 1 of 1: dihydrolipoyllysine-residue succinyltransferase (EC 2.3.1.61); oxoglutarate dehydrogenase (succinyl-transferring) (EC 1.2.4.2); 2-oxoglutarate decarboxylase (EC 4.1.1.71); 2-hydroxy-3-oxoadipate synthase (EC 2.2.1.5). Genes: kgd (CW362_23880, A0A2I0SKR0)
  N(6)-[(R)-dihydrolipoyl]-L-lysyl-[protein] + succinyl-CoA = N(6)-[(R)-S(8)-succinyldihydrolipoyl]-L-lysyl-[protein] + CoA [RHEA:15213]
  N(6)-[(R)-lipoyl]-L-lysyl-[protein] + 2-oxoglutarate + H(+) = N(6)-[(R)-S(8)-succinyldihydrolipoyl]-L-lysyl-[protein] + CO2 [RHEA:12188]
  2-oxoglutarate + H(+) = succinate semialdehyde + CO2 [RHEA:10524]
  glyoxylate + 2-oxoglutarate + H(+) = 2-hydroxy-3-oxoadipate + CO2 [RHEA:14341]

Sub-pathway: succinate from succinyl-CoA (ligase route)
Step 1 of 1: succinate--CoA ligase (ADP-forming) (EC 6.2.1.5); succinate--CoA ligase (GDP-forming) (EC 6.2.1.4). Genes: sucD (CW362_30335, A0A2I0SH72), sucC (CW362_30340, A0A2I0SH78), sucC (CW362_29050, A0A2I0SHV7), sucD (CW362_29045, A0A2I0SHY0)
  succinate + ATP + CoA = succinyl-CoA + ADP + phosphate [RHEA:17661]
  GTP + succinate + CoA = succinyl-CoA + GDP + phosphate [RHEA:22120]

Sub-pathway: fumarate from succinate (eukaryal route)
Step 1 of 1: succinate dehydrogenase (EC 1.3.5.1). Genes: CW362_16170 (A0A2I0SPV6)
  a quinone + succinate = fumarate + a quinol [RHEA:40523]

Sub-pathway: (S)-malate from fumarate
Step 1 of 1: fumarate hydratase (EC 4.2.1.2). Genes: aspA (CW362_35795, A0A2I0SEB9)
  (S)-malate = fumarate + H2O [RHEA:12460]

Not placed at a step:
Other members. Genes: CW362_37735 (A0A2I0SDG4), CW362_13170 (A0A2I0SRK7)
